Mycobactin biosynthesis in Actinocatenispora thailandica

Class: Siderophore biosynthesis. Proteins placed by automatic annotation (unreviewed entries).

Other members. Genes: Athai_02050 (A0A7R7DJQ9)
